One subsystem of Gut microbiome atlas model msp_1873, a genome-scale metabolic model of unclassified Clostridiales 2 (metagenomic species pangenome msp_1873): 11 reactions.
The model file names no subsystems; reactions are grouped by the subsystem or pathway that their identifiers have in BiGG, VMH, KEGG or MetaCyc, so a group may be only a fragment of its pathway.

reaction | equation | compartment | EC | gene rule | PMID
Urea:carbon-dioxide ligase (ADP-forming) | ATP + Urea + H2CO3 -> ADP + Phosphate + H+ + Allophanate | cytosol | 6.3.4.6 | - | -
Urea-1-carboxylate amidohydrolase | H2O + 3 H+ + Allophanate -> 2 CO2 + 2 NH3 | cytosol | 3.5.1.54 | - | -
N2-Acetyl-L-ornithine:2-oxoglutarate aminotransferase | 2-Oxoglutarate + N-Acetylornithine <-> L-Glutamate + 2-Acetamido-5-oxopentanoate | cytosol | 2.6.1.11 | - | -
N2-Acetyl-L-ornithine:L-glutamate N-acetyltransferase | L-Glutamate + N-Acetylornithine <-> Ornithine + N-Acetyl-L-glutamate | cytosol | 2.3.1.35 | - | -
L-Ornithine carboxy-lyase | Ornithine + H+ -> CO2 + Putrescine | cytosol | 4.1.1.17 | - | -
Carbamoyl-phosphate:L-ornithine carbamoyltransferase | Ornithine + Carbamoylphosphate -> Phosphate + 2 H+ + Citrulline | cytosol | 2.1.3.3 | - | -
L-Arginine,NADPH:oxygen oxidoreductase (nitric-oxide-forming) | 3 NADPH + 4 O2 + 2 L-Arginine + 3 H+ <-> 4 H2O + 3 NADP + 2 Citrulline + 2 NO | cytosol | 1.14.13.39 | - | -
ATP:N-acetyl-L-glutamate 5-phosphotransferase | ATP + H+ + N-Acetyl-L-glutamate <-> ADP + n-acetylglutamyl-phosphate | cytosol | 2.7.2.8 | - | -
N-Acetyl-L-glutamate-5-semialdehyde:NADP+ 5-oxidoreductase | NADP + Phosphate + 2-Acetamido-5-oxopentanoate <-> NADPH + n-acetylglutamyl-phosphate | cytosol | 1.2.1.38 | - | -
rxn05124 | H2O + O2 + gamma-L-Glutamylputrescine -> NH3 + H2O2 + gamma-glutamyl-gamma-butyraldehyde | cytosol | 1.4.3.- | - | -
L-arginine:pyruvate aminotransferase | Pyruvate + L-Arginine <-> L-Alanine + 2-Oxo-5-guanidinopentanoate | cytosol | 2.6.1.84 | - | -

Subsystem: Arginine and proline metabolism